Purine and Pyrimidine Biosynthesis in Caldisalinibacter kiritimatiensis L21 TH D2
Subsystem of EMBL GEMs Caldisalinibacter kiritimatiensis L21 TH D2, a genome-scale metabolic model of Caldisalinibacter kiritimatiensis L21 TH D2. It holds 19 reactions and 21 genes.
The model file names no subsystems; reactions are grouped by the subsystem or pathway that their identifiers have in BiGG, VMH, KEGG or MetaCyc, so a group may be only a fragment of its pathway.

1. Adenylosuccinate synthase, EC 6.3.4.4
   L-Aspartate + GTP + IMP → N6-(1,2-Dicarboxyethyl)-AMP + GDP + 2 H+ + Phosphate  (cytosol)
   Genes: WP_006314879.1

2. Adenylsuccinate lyase, EC 4.3.2.2
   N6-(1,2-Dicarboxyethyl)-AMP ⇌ AMP + Fumarate  (cytosol)
   Genes: WP_006315945.1

3. Adenylosuccinate lyase, EC 4.3.2.2
   (S)-2-[5-Amino-1-(5-phospho-D-ribosyl)imidazole-4-carboxamido]succinate ⇌ 5-Amino-1-(5-Phospho-D-ribosyl)imidazole-4-carboxamide + Fumarate  (cytosol)
   Genes: WP_006315945.1

4. Phosphoribosylaminoimidazolecarboxamide formyltransferase, EC 2.1.2.3
   10-Formyltetrahydrofolate + 5-Amino-1-(5-Phospho-D-ribosyl)imidazole-4-carboxamide ⇌ 5-Formamido-1-(5-phospho-D-ribosyl)imidazole-4-carboxamide + 5,6,7,8-Tetrahydrofolate  (cytosol)
   Genes: WP_006314502.1

5. Phosphoribosylglycinamide formyltransferase, EC 2.1.2.2
   10-Formyltetrahydrofolate + N1-(5-Phospho-D-ribosyl)glycinamide ⇌ N2-Formyl-N1-(5-phospho-D-ribosyl)glycinamide + H+ + 5,6,7,8-Tetrahydrofolate  (cytosol)
   Genes: WP_006314504.1

6. Phosphoribosylformylglycinamidine synthase, EC 6.3.5.3
   ATP + N2-Formyl-N1-(5-phospho-D-ribosyl)glycinamide + L-Glutamine + H2O → ADP + 2-(Formamido)-N1-(5-phospho-D-ribosyl)acetamidine + L-Glutamate + H+ + Phosphate  (cytosol)
   Genes: WP_034429825.1

7. Phosphoribosylaminoimidazole synthase, EC 6.3.3.1
   ATP + 2-(Formamido)-N1-(5-phospho-D-ribosyl)acetamidine → ADP + 5-amino-1-(5-phospho-D-ribosyl)imidazole + 2 H+ + Phosphate  (cytosol)
   Genes: WP_006314505.1

8. Aspartate carbamoyltransferase, EC 2.1.3.2
   L-Aspartate + Carbamoyl phosphate → N-Carbamoyl-L-aspartate + H+ + Phosphate  (cytosol)
   Genes: WP_006316100.1 and WP_006316107.1

9. Dihydroorotase, EC 3.5.2.3
   (S)-Dihydroorotate + H2O ⇌ N-Carbamoyl-L-aspartate + H+  (cytosol)
   Genes: WP_006308893.1

10. CTP synthase (glutamine), EC 6.3.4.2
   ATP + L-Glutamine + H2O + UTP → ADP + CTP + L-Glutamate + 2 H+ + Phosphate  (cytosol)
   Genes: WP_006306236.1

11. Dihydroorotic acid (menaquinone-8)
   (S)-Dihydroorotate + Menaquinone 8 → Menaquinol 8 + Orotate  (cytosol)
   Genes: WP_006308895.1 and WP_006308896.1

12. Orotate phosphoribosyltransferase, EC 2.4.2.10
   Orotidine 5'-phosphate + Diphosphate ⇌ Orotate + 5-Phospho-alpha-D-ribose 1-diphosphate  (cytosol)
   Genes: WP_006308897.1

13. Glutamine phosphoribosyldiphosphate amidotransferase, EC 2.4.2.14
   L-Glutamine + H2O + 5-Phospho-alpha-D-ribose 1-diphosphate → L-Glutamate + Diphosphate + 5-Phospho-beta-D-ribosylamine  (cytosol)
   Genes: WP_006314507.1

14. Phosphoribosylglycinamide synthase, EC 6.3.4.13
   ATP + Glycine + 5-Phospho-beta-D-ribosylamine ⇌ ADP + N1-(5-Phospho-D-ribosyl)glycinamide + H+ + Phosphate  (cytosol)
   Genes: WP_006314501.1

15. IMP dehydrogenase, EC 1.1.1.205
   H2O + IMP + NAD+ → H+ + NADH + Xanthosine 5'-phosphate  (cytosol)
   Genes: WP_006307524.1 or WP_034429826.1

16. GMP synthase, EC 6.3.5.2
   ATP + L-Glutamine + H2O + Xanthosine 5'-phosphate → AMP + L-Glutamate + GMP + 2 H+ + Diphosphate  (cytosol)
   Genes: WP_006314520.1

17. Guanylate kinase  GMPdATP, EC 2.7.4.8
   DATP + GMP ⇌ DADP + GDP  (cytosol)
   Genes: WP_006308905.1

18. Orotidine-5'-phosphate decarboxylase, EC 4.1.1.23
   H+ + Orotidine 5'-phosphate → CO2 + UMP  (cytosol)
   Genes: WP_006308894.1

19. Phosphoribosylaminoimidazolesuccinocarboxamide synthase, EC 6.3.2.6
   5-amino-1-(5-phospho-D-ribosyl)imidazole-4-carboxylate + L-Aspartate + ATP → (S)-2-[5-Amino-1-(5-phospho-D-ribosyl)imidazole-4-carboxamido]succinate + ADP + H+ + Phosphate  (cytosol)
   Genes: WP_034429837.1